Thiamine diphosphate biosynthesis in Burkholderia singularis

Class: Cofactor biosynthesis. Proteins placed by automatic annotation (unreviewed entries).

Sub-pathway: thiamine phosphate from 4-amino-2-methyl-5-diphosphomethylpyrimidine and 4-methyl-5-(2-phosphoethyl)-thiazole
Step 1 of 1: thiamine phosphate synthase (EC 2.5.1.3). Genes: thiE (WS67_03010, A0A124PA38)
  2-[(2R,5Z)-2-carboxy-4-methylthiazol-5(2H)-ylidene]ethyl phosphate + 4-amino-2-methyl-5-(diphosphooxymethyl)pyrimidine + 2 H(+) = thiamine phosphate + CO2 + diphosphate [RHEA:47844]
  4-methyl-5-(2-phosphooxyethyl)-thiazole + 4-amino-2-methyl-5-(diphosphooxymethyl)pyrimidine + H(+) = thiamine phosphate + diphosphate [RHEA:22328]
  2-(2-carboxy-4-methylthiazol-5-yl)ethyl phosphate + 4-amino-2-methyl-5-(diphosphooxymethyl)pyrimidine + 2 H(+) = thiamine phosphate + CO2 + diphosphate [RHEA:47848]

Sub-pathway: thiamine diphosphate from thiamine phosphate
Step 1 of 1: thiamine-phosphate kinase (EC 2.7.4.16). Genes: thiL (WS67_10270, A0A124P9A8)
  thiamine phosphate + ATP = thiamine diphosphate + ADP [RHEA:15913]

Not placed at a step:
Member: phosphomethylpyrimidine synthase (EC 4.1.99.17). Genes: thiC (WS67_05995, A0A118DQE7)
  5-amino-1-(5-phospho-beta-D-ribosyl)imidazole + S-adenosyl-L-methionine = 4-amino-2-methyl-5-(phosphooxymethyl)pyrimidine + CO + 5'-deoxyadenosine + formate + L-methionine + 3 H(+) [RHEA:24840]
Member: thiazole synthase (EC 2.8.1.10). Genes: thiG (WS67_03015, A0A124PA30)
  [ThiS sulfur-carrier protein]-C-terminal-Gly-aminoethanethioate + 2-iminoacetate + 1-deoxy-D-xylulose 5-phosphate = [ThiS sulfur-carrier protein]-C-terminal Gly-Gly + 2-[(2R,5Z)-2-carboxy-4-methylthiazol-5(2H)-ylidene]ethyl phosphate + 2 H2O + H(+) [RHEA:26297]
Other members. Genes: WS67_01840 (A0A103DX29), WS67_12755 (A0A103E2W7)
